Organism: Arachis ipaensis

Inferred computationally, by protein orthology, from the curated rice pathway; names of forms and residue numbers follow that pathway's proteins.

Steps:

(1) pyruvate + CoA-SH + NAD+ => acetyl-CoA + CO2 + NADH + H+
Inputs: PYR + CoA-SH + NAD+
Outputs: Ac-CoA + CO2 + NADH + H+
Takes place in: mitochondrial matrix
Enzyme or catalyst: PDH complex, obsolete pyruvate dehydrogenase activity
Where:
  PYR = pyruvate
  CoA-SH = coenzyme A(4-)
  Ac-CoA = acetyl-CoA(4-)
  PDH complex = complex of 12 LPD E3:FAD complex, 20 PDH E1 heterotetramer, 20 PDH E2 trimer
  LPD E3:FAD complex = complex of FAD, LPDE3
  LPDE3 = any of LPDE3-1 (LOC_OS01G22520.1) (Araip.Q71DN), LPDE3-2 (LOC_OS05G06750.1) (Araip.Q71DN)
  PDH E1 heterotetramer = complex of 2 Ghost homologue of PDHE1A, 2 Ghost homologue of PDHE1B, 2 FAD
  PDH E2 trimer = complex of 3 Ghost homologue of PDHE2
Leads on, in another pathway, to: oxaloacetate + acetyl-CoA + H2O => citrate + CoA-SH

Participating genes (1): Araip.Q71DN

Pathway: Mitochondrial pyruvate metabolism
Plant Reactome R-AIP-1119351; GO: pyruvate catabolic process (GO:0042867)

Part of: Generation of precursor metabolites and energy